L-proline degradation into L-glutamate in Labeo rohita

Class: Amino-acid degradation. Proteins placed by automatic annotation (unreviewed entries).

Sub-pathway: L-glutamate from L-proline
Step 2 of 2: L-glutamate gamma-semialdehyde dehydrogenase (EC 1.2.1.88). Genes: ROHU_010210 (A0A498LXF0)
  L-glutamate 5-semialdehyde + NAD(+) + H2O = L-glutamate + NADH + 2 H(+) [RHEA:30235]
